MapMan bin: Protein homeostasis > protein storage > seed storage protein activities
Species: Solanum lycopersicum
Database: MapMan bin assignment (MapMan store resource 539)
Identifier: 19.5.1
Parent bin: Protein homeostasis > protein storage
Child terms with annotated genes: Protein homeostasis > protein storage > seed storage protein activities > 2S albumin seed storage protein (SESA) (5); Protein homeostasis > protein storage > seed storage protein activities > 2S globulin (4); Protein homeostasis > protein storage > seed storage protein activities > 11S globulin family (9); Protein homeostasis > protein storage > seed storage protein activities > 7S globulin family (13)

Protein homeostasis > protein storage > seed storage protein activities > 2S albumin seed storage protein (SESA) (5):
- LOC101256608 (2S sulfur-rich seed storage protein 1-like)
- LOC101265442 (stamen-specific protein FIL1-like)
- LOC101268495 (2S seed storage albumin protein)
- LOC101268783 (uncharacterized LOC101268783)
- Solyc07g064220

Protein homeostasis > protein storage > seed storage protein activities > 2S globulin (4):
- LOC101256061 (chitinase 2-like)
- LOC101265800 (chitinase 2-like)
- Solyc11g005890
- Solyc11g072750

Protein homeostasis > protein storage > seed storage protein activities > 11S globulin family (9):
- LOC101258989 (11S globulin seed storage protein Jug r 4-like)
- LOC101264181 (glutelin type-D 1-like)
- LOC101263875 (glutelin type-A 1)
- LOC101262781 (11S globulin seed storage protein 1-like)
- Solyc09g025220
- LOC104644304 (cocosin 1-like)
- LOC101253426 (11S globulin seed storage protein Ana o 2.0101)
- Solyc01g104110
- LOC101252924 (11S globulin seed storage protein 2-like)

Protein homeostasis > protein storage > seed storage protein activities > 7S globulin family (13):
- LOC101246214 (vicilin-like seed storage protein At2g28490)
- LOC101256891 (vicilin-like seed storage protein At2g28490)
- LOC101257482 (vicilin-like seed storage protein At2g28490)
- LOC101260540 (vicilin-like seed storage protein At2g28490)
- LOC101262348 (vicilin Cor a 11.0101-like)
- LOC101267490 (vicilin-like seed storage protein At2g28490)
- LOC104644341 (vicilin-like seed storage protein At2g28490)
- Solyc02g085590
- Solyc06g075270
- Solyc06g075300
- Solyc09g082330
- Solyc09g082360
- vicilin (vicilin)
